Dimethylallyl diphosphate biosynthesis in Cytospora schulzeri

Class: Isoprenoid biosynthesis. Proteins placed by automatic annotation (unreviewed entries).

Sub-pathway: dimethylallyl diphosphate from isopentenyl diphosphate
Step 1 of 1: isopentenyl-diphosphate Delta-isomerase (EC 5.3.3.2). Genes: VMCG_02240 (A0A423X138)
  isopentenyl diphosphate = dimethylallyl diphosphate [RHEA:23284]
